5-phospho-alpha-D-ribose 1-diphosphate biosynthesis in Acidithiobacillus ferrooxidans

Class: Metabolic intermediate biosynthesis. Proteins placed by automatic annotation (unreviewed entries).

Sub-pathway: 5-phospho-alpha-D-ribose 1-diphosphate from D-ribose 5-phosphate (route I)
Step 1 of 1: ribose-phosphate diphosphokinase (EC 2.7.6.1). Genes: prs (A4H96_08610, A0A179BH48), prs (DN052_10145, A0A2W1K2L4)
  D-ribose 5-phosphate + ATP = 5-phospho-alpha-D-ribose 1-diphosphate + AMP + H(+) [RHEA:15609]
